MapMan bin: DNA damage response > homologous recombination repair (HR) > exonuclease (EXO1)
Species: Schrenkiella parvula
Database: MapMan bin assignment (PLAZA 5.0)
Identifier: 14.3.4
Parent bin: DNA damage response > homologous recombination repair (HR)

Genes assigned to this bin (2):
- Sp1g16110
- Sp1g25530
